A KEGG organism pathway
Organism: Cavia porcellus (domestic guinea pig) (Eukaryotes > Animals > Mammals > Rodents)
Projected from a reference pathway through KEGG orthologs, so not all of it need apply to this organism.

## Interactions and regulation (reference wiring, genes placed by orthology)
* ATP inhibits Trpm4 and Abcc8.
* Calcium cation activates Camk2b group (Camk2b, Camk2d, Camk2g, Camk2a).
* Gcg activates Glp1r.
* Glp1r activates 100732158 [GNAS]/100732436 [GNAS].
* 100732158 [GNAS]/100732436 [GNAS] activates Adcy1 group (Adcy1, Adcy2, Adcy3, Adcy4, Adcy5, Adcy6, Adcy7, Adcy8, Adcy9).
* Adcy1 group activates 3',5'-Cyclic AMP.
* 3',5'-Cyclic AMP activates Prkacb/Prkaca and Rapgef4.
* Prkacb/Prkaca activates Creb1 group (Creb1, Atf2, Atf4, Creb3l2, Creb3l3, Creb3l4, Creb3, Creb3l1, Creb5, Atf6b), Cacna1c group (Cacna1c, Cacna1d, Cacna1f, Cacna1s), Pdx1 and Itpr3.
* Prkacb/Prkaca inhibits Abcc8.
* Pdx1 induces expression of Ins.
* Creb1 group induces expression of Ins.
* Rapgef4 activates the complex of Rims2 + Pclo and Ryr2.
* Rapgef4 inhibits Abcc8.
* The complex of Rims2 + Pclo activates Rab3a.
* Adcyap1 activates Adcyap1r1.
* Adcyap1r1 activates 100732158 [GNAS]/100732436 [GNAS] and Gnaq/Gna11.
* Gnaq/Gna11 activates Plcb2 group (Plcb2, Plcb3, Plcb4, Plcb1).
* Plcb2 group activates D-myo-Inositol 1,4,5-trisphosphate and Diacylglycerol.
* D-myo-Inositol 1,4,5-trisphosphate activates Itpr3.
* Diacylglycerol activates Prkca/Prkcb/Prkcg.
* Gpr119 activates 100732158 [GNAS]/100732436 [GNAS].
* Cck activates Cckar.
* Cckar activates Gnaq/Gna11.
* Acetylcholine activates Chrm3.
* Chrm3 activates Gnaq/Gna11.
* Fatty acid activates Ffar1/100721783 [FFAR1].
* Ffar1/100721783 [FFAR1] activates Gnaq/Gna11.

## Genes
* Fxyd2 (100730279): sodium/potassium-transporting ATPase subunit gamma isoform X5 [K01538]
* Atp1a1 (100192382): sodium/potassium-transporting ATPase subunit alpha-1 [K01539; EC 7.2.2.13]
* Atp1a3 (100712985): sodium/potassium-transporting ATPase subunit alpha-3 [K01539; EC 7.2.2.13]
* Atp1a2 (100729524): sodium/potassium-transporting ATPase subunit alpha-2 [K01539; EC 7.2.2.13]
* 100729796: LOW QUALITY PROTEIN: sodium/potassium-transporting ATPase subunit alpha-4 [K01539; EC 7.2.2.13]
* Atp1b1 (100135483): sodium/potassium-transporting ATPase subunit beta-1 [K01540]
* Atp1b3 (100135484): sodium/potassium-transporting ATPase subunit beta-3 [K01540]
* Atp1b4 (100713904): protein ATP1B4 isoform X2 [K01540]
* Atp1b2 (100733951): sodium/potassium-transporting ATPase subunit beta-2 [K01540]
* Prkca (100713627): protein kinase C alpha type [K02677; EC 2.7.11.13]
* Chrm3 (100379235): muscarinic acetylcholine receptor M3 [K04131]
* Cckar (100719593): cholecystokinin receptor type A [K04194]
* Ffar1 (100720955): free fatty acid receptor 1 [K04325]
* 100721783: free fatty acid receptor 1 [K04325]
* Prkacb (100712694): cAMP-dependent protein kinase catalytic subunit beta isoform X1 [K04345; EC 2.7.11.11]
* Prkaca (100735694): cAMP-dependent protein kinase catalytic subunit alpha isoform X1 [K04345; EC 2.7.11.11]
* Rapgef4 (100730964): rap guanine nucleotide exchange factor 4 isoform X1 [K04351]
* Atf4 (100732296): cyclic AMP-dependent transcription factor ATF-4 [K04374]
* Atf2 (100726889): LOW QUALITY PROTEIN: cyclic AMP-dependent transcription factor ATF-2 [K04450]
* Camk2b (100717077): calcium/calmodulin-dependent protein kinase type II subunit beta [K04515; EC 2.7.11.17]
* Camk2d (100719406): calcium/calmodulin-dependent protein kinase type II subunit delta isoform X12 [K04515; EC 2.7.11.17]
* Camk2g (100725858): calcium/calmodulin-dependent protein kinase type II subunit gamma [K04515; EC 2.7.11.17]
* Camk2a (100727059): calcium/calmodulin-dependent protein kinase type II subunit alpha isoform X2 [K04515; EC 2.7.11.17]
* Ins (100379579): insulin precursor [K04526]
* Stx1a (100727115): syntaxin-1A [K04560]
* Glp1r (100727047): glucagon-like peptide 1 receptor [K04581]
* Adcyap1r1 (100716157): pituitary adenylate cyclase-activating polypeptide type I receptor [K04587]
* 100732158: guanine nucleotide-binding protein G(s) subunit alpha [K04632]
* 100732436: guanine nucleotide-binding protein G(s) subunit alpha [K04632]
* Gnaq (100714586): guanine nucleotide-binding protein G(q) subunit alpha [K04634]
* Gna11 (100715351): guanine nucleotide-binding protein subunit alpha-11 [K04635]
* Cacna1c (100135490): voltage-dependent L-type calcium channel subunit alpha-1C [K04850]
* Cacna1d (100726255): LOW QUALITY PROTEIN: voltage-dependent L-type calcium channel subunit alpha-1D [K04851]
* Cacna1f (100720484): voltage-dependent L-type calcium channel subunit alpha-1F [K04853]
* Cacna1s (100734741): voltage-dependent L-type calcium channel subunit alpha-1S isoform X1 [K04857]
* Kcnma1 (100728344): calcium-activated potassium channel subunit alpha-1 isoform X1 [K04936]
* Kcnmb1 (100720445): calcium-activated potassium channel subunit beta-1 [K04937]
* Kcnmb2 (100723718): calcium-activated potassium channel subunit beta-2 [K04938]
* Kcnmb3 (100735360): calcium-activated potassium channel subunit beta-3 isoform X2 [K04939]
* Kcnmb4 (100720548): calcium-activated potassium channel subunit beta-4 [K04941]
* Kcnn1 (100715012): small conductance calcium-activated potassium channel protein 1 [K04942]
* Kcnn2 (100734732): small conductance calcium-activated potassium channel protein 2 [K04943]
* Kcnn3 (100733252): small conductance calcium-activated potassium channel protein 3 isoform X1 [K04944]
* Kcnn4 (100379254): intermediate conductance calcium-activated potassium channel protein 4 [K04945]
* Itpr3 (100729184): inositol 1,4,5-trisphosphate receptor type 3 isoform X2 [K04960]
* Ryr2 (100731307): ryanodine receptor 2 [K04962]
* Trpm4 (100726173): LOW QUALITY PROTEIN: transient receptor potential cation channel subfamily M member 4 [K04979]
* Kcnj11 (100135564): ATP-sensitive inward rectifier potassium channel 11 [K05004]
* Abcc8 (100722700): ATP-binding cassette sub-family C member 8 isoform X1 [K05032]
* Cck (100735029): cholecystokinin [K05226]
* Gcg (100135526): glucagon [K05259]
* Adcyap1 (100721631): pituitary adenylate cyclase-activating polypeptide [K05262]
* Kcnu1 (100730592): LOW QUALITY PROTEIN: potassium channel subfamily U member 1 [K05274]
* Plcb2 (100714143): 1-phosphatidylinositol 4,5-bisphosphate phosphodiesterase beta-2 isoform X4 [K05858; EC 3.1.4.11]
* Plcb3 (100727662): 1-phosphatidylinositol 4,5-bisphosphate phosphodiesterase beta-3 isoform X1 [K05858; EC 3.1.4.11]
* Plcb4 (100729394): 1-phosphatidylinositol 4,5-bisphosphate phosphodiesterase beta-4 isoform X1 [K05858; EC 3.1.4.11]
* Plcb1 (100730572): 1-phosphatidylinositol 4,5-bisphosphate phosphodiesterase beta-1 isoform X1 [K05858; EC 3.1.4.11]
* Creb1 (100727326): cyclic AMP-responsive element-binding protein 1 isoform X2 [K05870]
* Slc2a1 (100715554): solute carrier family 2, facilitated glucose transporter member 1 [K07299]
* Slc2a2 (100733937): solute carrier family 2, facilitated glucose transporter member 2 [K07593]
* Pdx1 (100731776): LOW QUALITY PROTEIN: pancreas/duodenum homeobox protein 1 [K07594]
* Rab3a (100379151): ras-related protein Rab-3A [K07882]
* Adcy1 (100715672): adenylate cyclase type 1 [K08041; EC 4.6.1.1]
* Adcy2 (100731999): adenylate cyclase type 2 isoform X1 [K08042; EC 4.6.1.1]
* Adcy3 (100725667): adenylate cyclase type 3 [K08043; EC 4.6.1.1]
* Adcy4 (100715532): adenylate cyclase type 4 [K08044; EC 4.6.1.1]
* Adcy5 (100714732): adenylate cyclase type 5 isoform X1 [K08045; EC 4.6.1.1]
* Adcy6 (100731224): adenylate cyclase type 6 isoform X1 [K08046; EC 4.6.1.1]
* Adcy7 (100726699): adenylate cyclase type 7 [K08047; EC 4.6.1.1]
* Adcy8 (100722340): adenylate cyclase type 8 isoform X1 [K08048; EC 4.6.1.1]
* Adcy9 (100717226): adenylate cyclase type 9 isoform X2 [K08049; EC 4.6.1.1]
* Gpr119 (100733745): glucose-dependent insulinotropic receptor [K08424]
* Creb5 (100719318): cyclic AMP-responsive element-binding protein 5 [K09047]
* Creb3l2 (100713963): cyclic AMP-responsive element-binding protein 3-like protein 2 [K09048]
* Creb3l3 (100728649): cyclic AMP-responsive element-binding protein 3-like protein 3 isoform X5 [K09048]
* Creb3l4 (100729390): cyclic AMP-responsive element-binding protein 3-like protein 4 [K09048]
* Creb3 (100731200): cyclic AMP-responsive element-binding protein 3 [K09048]
* Creb3l1 (100734327): cyclic AMP-responsive element-binding protein 3-like protein 1 [K09048]
* Atf6b (100726957): cyclic AMP-dependent transcription factor ATF-6 beta isoform X1 [K09049]
* Gck (100717630): glucokinase [K12407; EC 2.7.1.2]
* Vamp2 (100732271): vesicle-associated membrane protein 2 [K13504]
* Rims2 (100718639): LOW QUALITY PROTEIN: regulating synaptic membrane exocytosis protein 2 [K15297]
* Pclo (100729453): LOW QUALITY PROTEIN: protein piccolo [K16882]
* Snap25 (100724783): synaptosomal-associated protein 25 isoform X1 [K18211]
* Prkcb (100717697): protein kinase C beta type [K19662; EC 2.7.11.13]
* Prkcg (100733947): protein kinase C gamma type isoform X2 [K19663; EC 2.7.11.13]

The pathway described above: Insulin secretion - Cavia porcellus (domestic guinea pig)
KEGG pathway cpoc04911
Class: Organismal Systems > Endocrine system

Pancreatic beta cells are specialised endocrine cells that continuously sense the levels of blood sugar and other fuels and, in response, secrete insulin to maintain normal fuel homeostasis. Glucose-induced insulin secretion and its potentiation constitute the principal mechanism of insulin release. Glucose is transported by the glucose transporter (GLUT) into the pancreatic beta-cell. Metabolism of glucose generates ATP, which inhibits ATP-sensitive K+ channels and causes voltage-dependent Ca2+ influx. Elevation of [Ca2+]i triggers exocytotic release of insulin granules. Insulin secretion is further regulated by several hormones and neurotransmitters. Peptide hormones, such as glucagon-like peptide 1 (GLP-1), increase cAMP levels and thereby potentiate insulin secretion via the combined action of PKA and Epac2. Achetylcholine (ACh), a major parasympathetic neurotransmitter, binds to Gq-coupled receptors and activates phospholipase C- (PLC-), and the stimulatory effects involve activation of protein kinase C (PKC), which stimulates exocytosis. In addition, ACh mobilizes intracellular Ca2+ by activation of IP3 receptors.
